Organism: Salipiger marinus. Proteins placed by automatic annotation (unreviewed entries).

Sub-pathway: (R)-pantoate from 3-methyl-2-oxobutanoate
Step 1 of 2: 3-methyl-2-oxobutanoate hydroxymethyltransferase (EC 2.1.2.11). Genes: panB (SAMN04487993_100148, A0A1G8HUQ4)
  (6R)-5,10-methylene-5,6,7,8-tetrahydrofolate + 3-methyl-2-oxobutanoate + H2O = 2-dehydropantoate + (6S)-5,6,7,8-tetrahydrofolate [RHEA:11824]
Step 2 of 2: 2-dehydropantoate 2-reductase (EC 1.1.1.169). Genes: SAMN04487993_100433 (A0A1G8K532), SAMN04487993_100847 (A0A1G8MH33), SAMN04487993_102171 (A0A1G8RSJ8), SAMN04487993_102185 (A0A1G8RTF2)
  (R)-pantoate + NADP(+) = 2-dehydropantoate + NADPH + H(+) [RHEA:16233]

Sub-pathway: (R)-pantothenate from (R)-pantoate and beta-alanine
Step 1 of 1: pantoate--beta-alanine ligase (AMP-forming) (EC 6.3.2.1). Genes: panC (SAMN04487993_100147, A0A1G8HU80)
  (R)-pantoate + beta-alanine + ATP = (R)-pantothenate + AMP + diphosphate + H(+) [RHEA:10912]

Pathway: (R)-pantothenate biosynthesis (cofactor biosynthesis) in Salipiger marinus.
